Molybdopterin biosynthesis in Streptomyces botrytidirepellens

Class: Cofactor biosynthesis. Proteins placed by automatic annotation (unreviewed entries).

Member: molybdopterin molybdotransferase (EC 2.10.1.1). Genes: EEJ42_34475 (A0A3M8UEA0), EEJ42_19255 (A0A3M8VYP1)
  adenylyl-molybdopterin + molybdate = Mo-molybdopterin + AMP + H(+) [RHEA:35047]
Member: GTP 3',8-cyclase (EC 4.1.99.22). Genes: moaA (EEJ42_25335, A0A3M8VRT3)
  GTP + AH2 + S-adenosyl-L-methionine = (8S)-3',8-cyclo-7,8-dihydroguanosine 5'-triphosphate + 5'-deoxyadenosine + L-methionine + A + H(+) [RHEA:49576]
Member: cyclic pyranopterin monophosphate synthase (EC 4.6.1.17). Genes: moaC (EEJ42_34480, A0A3M8UJA3)
  (8S)-3',8-cyclo-7,8-dihydroguanosine 5'-triphosphate = cyclic pyranopterin phosphate + diphosphate [RHEA:49580]
